KBase model GCF_001308105.1: Lysine degradation
Organism: Persicobacter sp. JZB09
3 reactions and 4 genes.
The model file names no subsystems; reactions are grouped by the subsystem or pathway that their identifiers have in BiGG, VMH, KEGG or MetaCyc, so a group may be only a fragment of its pathway.

1. 6-Amino-2-oxohexanoate cyclation
   2-Oxo-6-aminocaproate -> H2O + H+ + delta1-Piperideine-2-carboxylate  (cytosol)

2. Butanoyl-CoA:(acceptor) 2,3-oxidoreductase, EC 1.3.1.44, 1.3.8.1
   NADH + H+ + Crotonyl-CoA -> NAD + Butyryl-CoA  (cytosol)
   Genes: AO081_RS03060 or (AO081_RS05820 and AO081_RS00145)

3. N6-(L-1,3-Dicarboxypropyl)-L-lysine:NAD+ oxidoreductase, EC 1.5.1.9
   H2O + NAD + Saccharopine <-> NADH + L-Glutamate + H+ + 2-Aminoadipate 6-semialdehyde  (cytosol)
   Genes: AO081_RS25505

Genes: AO081_RS03060, AO081_RS05820, AO081_RS00145, AO081_RS25505